DUMP biosynthesis in Pedobacter cryotolerans

Class: Pyrimidine metabolism. Proteins placed by automatic annotation (unreviewed entries).

Sub-pathway: dUMP from dCTP (dUTP route)
Step 2 of 2: dUTP diphosphatase (EC 3.6.1.23). Genes: dut (FA045_02875, A0A4U1CAM6)
  dUTP + H2O = dUMP + diphosphate + H(+) [RHEA:10248]
